MapMan bin: Photosynthesis > photophosphorylation > photosystem II > assembly > assembly factor (LPA2)
Species: Lolium perenne
Database: MapMan bin assignment (PLAZA 5.0)
Identifier: 1.1.1.3.2
Parent bin: Photosynthesis > photophosphorylation > photosystem II > assembly

Genes assigned to this bin (1):
- V3.Lp_chr6_0G9604
